AGORA2 Faecalibacterium prausnitzii ERR1022279: genome-scale metabolic model of Faecalibacterium prausnitzii ERR1022279 (version 2.01)
AGORA2 reconstructs the metabolism of human-associated microbes: drafts from KBase/ModelSEED refined with the DEMETER pipeline (Heinken et al. 2023, PMID 36658342).

The model has 1072 reactions, 977 metabolites and 598 genes. Metabolites by compartment: cytosol 844, extracellular space 133.

Subsystems (reactions, genes):
- Exchange/demand reaction: 146, 124
- Glycerophospholipid metabolism: 144, 15
- Transport, extracellular: 136, 88
- Fatty acid synthesis: 106, 10
- Nucleotide interconversion: 41, 27
- Glycolysis/gluconeogenesis: 29, 29
- Cell wall biosynthesis: 29, 18
- Vitamin B12 metabolism: 23, 12
- Valine, leucine, and isoleucine metabolism: 22, 11
- Starch and sucrose metabolism: 20, 12
- Ubiquinone and other terpenoid-quinone biosynthesis: 18, 0
- Peptide metabolism: 18, 1
- Arginine and proline metabolism: 14, 12
- Glycine, serine, alanine, and threonine metabolism: 14, 10
- Pentose phosphate pathway: 14, 13
- Pyruvate metabolism: 13, 15
- Aminosugar metabolism: 12, 13
- Methionine and cysteine metabolism: 12, 13
- Pyrimidine synthesis: 12, 20
- Histidine metabolism: 12, 12
- Purine synthesis: 11, 9
- Folate metabolism: 11, 9
- Terpenoid backbone biosynthesis: 11, 6
- Pyrimidine catabolism: 11, 7
- Vitamin B2 metabolism: 10, 7
- Phenylalanine metabolism: 10, 12
- NAD metabolism: 10, 8
- Purine catabolism: 9, 7
- Citric acid cycle: 9, 6
- Fatty acid oxidation: 8, 4
- CoA synthesis: 8, 9
- Thiamine metabolism: 8, 9
- Plant polysaccharide degradation: 8, 3
- Lysine metabolism: 7, 4
- Vitamin B6 metabolism: 7, 4
- Alanine and aspartate metabolism: 7, 7
- Heme synthesis: 7, 1
- Butanoate metabolism: 6, 2
- Urea cycle: 6, 5
- Pentose and glucuronate interconversions: 6, 7
- Fructose and mannose metabolism: 5, 6
- Glyoxylate and dicarboxylate metabolism: 5, 10
- Galactose metabolism: 5, 16
- Glutamate metabolism: 5, 9
- Propanoate metabolism: 4, 7
- Nucleotide salvage pathway: 4, 3
- Glutathione metabolism: 4, 1
- Reactions with no subsystem: 4, 12
- Cholesterol metabolism: 4, 3
- Unassigned: 4, 4
- Beta-alanine metabolism: 3, 2
- Tyrosine metabolism: 3, 4
- Nucleotide sugar metabolism: 2, 3
- Lipopolysaccharide biosynthesis: 2, 3
- tRNA Charging: 2, 1
- Aminobenzoate degradation: 1, 1
- Tryptophan metabolism: 1, 1
- Biotin metabolism: 1, 1
- Benzoate degradation: 1, 1
- Miscellaneous: 1, 0
- Squalene and cholesterol synthesis: 1, 0
- Oxidative phosphorylation: 1, 1
- Selenoamino acid metabolism: 1, 1
- ROS detoxification: 1, 1
- Others: 1, 1
- Sulfur metabolism: 1, 1